Teichoic acid biosynthesis - Agrobacterium rubi
KEGG pathway arui00552
Organism: Agrobacterium rubi (Prokaryotes > Bacteria > Alphaproteobacteria > Agrobacterium)
Projected from a reference pathway through KEGG orthologs, so not all of it need apply to this organism.
Class: Metabolism > Glycan biosynthesis and metabolism

Teichoic acids (TAs) are a class of cell surface glycopolymers found in the cell wall of Gram-positive bacteria. They are anionic polymers consisting of glycerol phosphate (GroP) or ribitol phosphate (RboP) repeat units linked by phosphodiester bonds. There are two types of teichoic acids: wall teichoic acid (WTA), which is attached to peptidoglycan by a disaccharide linkage unit, and lipoteichoic acid (LTA), which is attached to the plasma membrane by the Glc-DAG anchor. The repat units of both WTA and LTA may further be modified by glycosyl residues and/or D-alanine esters, generating structural variations.

## Reactions
  di-trans,poly-cis-Undecaprenyl diphosphate => di-trans,poly-cis-Undecaprenyl phosphate. di-trans,poly-cis-Undecaprenyl diphosphate + H2O <=> di-trans,poly-cis-Undecaprenyl phosphate + Orthophosphate (R05627, EC 3.6.1.27). Catalysed by undecaprenyl-diphosphatase: G6M88_12260.

## Compounds on the reference map, across all species
UDP-N-acetyl-alpha-D-glucosamine; Choline; D-Alanine; CDP-choline; Phosphatidylglycerol; CDP-glycerol; Choline phosphate; 1,2-Diacyl-sn-glycerol; CDP-ribitol; di-trans,poly-cis-Undecaprenyl diphosphate; UDP-2-acetamido-4-dehydro-2,6-dideoxyglucose; di-trans,poly-cis-Undecaprenyl phosphate; N-Acetyl-beta-D-mannosaminyl-(1->4)-N-acetyl-alpha-D-glucosaminyl-diphospho-ditrans,octacis-undecaprenol; UDP-D-glucose; UDP-D-galactose; UDP-N-acetyl-D-glucosamine; UDP-N-acetyl-D-galactosamine; UDP-N-acetyl-D-mannosamine; beta-GlcNAc-P-undecaprenol; N-Acetyl-alpha-D-glucosaminyl-diphospho-ditrans,octacis-undecaprenol; 4-O-[(2R)-1-Glycerophospho]-N-acetyl-beta-D-mannosaminyl-(1->4)-N-acetyl-alpha-D-glucosaminyl-diphospho-ditrans,octacis-undecaprenol; PolyGroP-WTA; alpha-Glycosylated WTA; Und-PP-GlcNAc-ManNAc-GroP-RboP; PolyRboP-WTA; beta-Glycosylated WTA; (Ala)1 (Glc)1 (GlcNAc)1 (Gro)1 (ManNAc)1 (Rib-ol)2 (*)1 (P)3 (PP-Und)1; (GlcNAc)1 (Gro)2 (ManNAc)1 (P)2 (PP-Und)1; (GlcNAc)1 (Gro)2 (ManNAc)1 (Rib-ol)1 (*)1 (P)3 (PP-Und)1; alpha-O-GlcNAcylated WTA; (Ala)1 (GlcNAc)2 (Gro)2 (ManNAc)1 (Rib-ol)1 (*)1 (P)3 (PP-Und)1; beta-O-GlcNAcylated WTA; (Ala)1 (GlcNAc)2 (Gro)2 (ManNAc)1 (Rib-ol)1 (*)1 (P)3 (PP-Und)1; (GlcNAc)2 (Gro)2 (ManNAc)1 (Rib-ol)1 (*)1 (P)3 (PP-Und)1; (Ala)1 (GlcNAc)2 (Gro)2 (ManNAc)1 (Rib-ol)1 (*)1 (P)3 (PP-Und)1; (Ala)1 (Glc)1 (GlcNAc)1 (Gro)2 (ManNAc)1 (*)1 (P)2 (PP-Und)1; beta-Glc-DAG; Glc2-DAG; GroP-Glc2DAG; Polyglycerolphosphate lipoteichoic acid; (DAG)1 (Glc)2 (GlcNAc)1 (Gro)2 (*)1 (P)2; (Ala)1 (DAG)1 (Glc)2 (GlcNAc)1 (Gro)2 (*)1 (P)2; alpha-Glc-DAG; GalGlc-DAG; GroP-Gal-Glc-DAG; Polyglycerolphosphate lipoteichoic acid; Und-P-Gal; (DAG)1 (Gal)2 (Glc)1 (Gro)2 (*)1 (P)2; (Ala)1 (DAG)1 (Gal)2 (Glc)1 (Gro)2 (*)1 (P)2; UDP-AATGal; (FucNAc4N)1 (PP-Und)1; (FucNAc4N)1 (Glc)1 (PP-Und)1; (FucNAc4N)1 (Glc)1 (Rib-ol)1 (P)1 (PP-Und)1; (FucNAc4N)1 (GalNAc)1 (Glc)1 (Rib-ol)1 (P)1 (PP-Und)1; (FucNAc4N)1 (GalNAc)2 (Glc)1 (Rib-ol)1 (P)1 (PP-Und)1; (Cho)1 (FucNAc4N)1 (GalNAc)2 (Glc)1 (Rib-ol)1 (P)2 (PP-Und)1; (Cho)2 (FucNAc4N)1 (GalNAc)2 (Glc)1 (Rib-ol)1 (P)3 (PP-Und)1; (Cho)4 (FucNAc4N)2 (GalNAc)4 (Glc)2 (Rib-ol)2 (*)1 (P)6 (PP-Und)1; (Cho)4 (DAG)1 (FucNAc4N)2 (GalNAc)4 (Glc)3 (Rib-ol)2 (*)1 (P)6

## Related pathways
  Glycerolipid metabolism; Terpenoid backbone biosynthesis
